S-adenosylmethioninamine biosynthesis in Clostridium vincentii

Class: Amine and polyamine biosynthesis. Proteins placed by automatic annotation (unreviewed entries).

Sub-pathway: S-adenosylmethioninamine from S-adenosyl-L-methionine
Step 1 of 1: adenosylmethionine decarboxylase (EC 4.1.1.50). Genes: speH (CLVI_19020, A0A2T0BEJ0)
  S-adenosyl-L-methionine + H(+) = S-adenosyl 3-(methylsulfanyl)propylamine + CO2 [RHEA:15981]
